EMBL GEMs Pedosphaera parvula Ellin514: Oxidative Phosphorylation
Organism: Pedosphaera parvula Ellin514
18 reactions and 21 genes.
The model file names no subsystems; reactions are grouped by the subsystem or pathway that their identifiers have in BiGG, VMH, KEGG or MetaCyc, so a group may be only a fragment of its pathway.

reaction | equation | compartment | EC | gene rule | PMID
Calcium transport via ABC system | ATP [cytosol] + H2O [cytosol] + Calcium [extracellular space] -> ADP [cytosol] + Calcium [cytosol] + H+ [cytosol] + Phosphate [cytosol] | several | 3.6.3.8 | - | -
Glycerol-3-phosphate dehydrogenase (ubiquinone-8) | Glycerol 3-phosphate + Ubiquinone-8 -> Dihydroxyacetone phosphate + Ubiquinol-8 | cytosol | - | WP_007413268.1 | -
Glycerol-3-phosphate dehydrogenase (menaquinone-8) | Glycerol 3-phosphate + Menaquinone 8 -> Dihydroxyacetone phosphate + Menaquinol 8 | cytosol | - | WP_007413268.1 | -
Glucose dehydrogenase (ubiquinone-8 as acceptor) | Ubiquinone-8 [cytosol] + D-Glucose [extracellular space] + H2O [extracellular space] -> Ubiquinol-8 [cytosol] + D-Gluconate [extracellular space] + H+ [extracellular space] | several | - | WP_007417791.1 | -
Glucose dehydrogenase (ubiquinone-8 as acceptor) (periplasm) | Ubiquinone-8 [cytosol] + D-Glucose [periplasm] + H2O [periplasm] -> Ubiquinol-8 [cytosol] + D-Gluconate [periplasm] + H+ [periplasm] | several | - | WP_007417091.1 or WP_007417737.1 or WP_007417791.1 | -
L-Lactate dehydrogenase (ubiquinone) | L-Lactate + Ubiquinone-8 -> Pyruvate + Ubiquinol-8 | cytosol | 1.1.2.3 | WP_007417320.1 and WP_007417321.1 and WP_085998890.1 | -
L-Lactate dehydrogenase (menaquinone) | L-Lactate + Menaquinone 8 -> Menaquinol 8 + Pyruvate | cytosol | 1.1.2.3 | WP_007417320.1 and WP_007417321.1 and WP_085998890.1 | -
NADH dehydrogenase (menaquinone-8 & 0 protons) | H+ + Menaquinone 8 + NADH -> Menaquinol 8 + NAD+ | cytosol | - | WP_007415144.1 or WP_007415489.1 | -
NADH dehydrogenase (ubiquinone-8 ) | H+ + NADH + Ubiquinone-8 -> NAD+ + Ubiquinol-8 | cytosol | - | WP_007415489.1 | -
NADPH Quinone Reductase (Ubiquinone-8) | H+ + NADPH + Ubiquinone-8 -> NADP+ + Ubiquinol-8 | cytosol | - | WP_007413481.1 or WP_007416136.1 or WP_007416914.1 | -
NADPH Quinone Reductase (Menaquinone-8) | H+ + Menaquinone 8 + NADPH -> Menaquinol 8 + NADP+ | cytosol | - | WP_007415144.1 or WP_007416914.1 | -
NAD transhydrogenase | NAD+ + NADPH -> NADH + NADP+ | cytosol | 1.6.1.3 | WP_007416732.1 | -
QRr | H+ + NADPH + Ubiquinone -> NADP+ + Ubiquinol | cytosol | - | WP_007414057.1 | -
Thioredoxin reductase (NADPH) | H+ + NADPH + Oxidized thioredoxin -> NADP+ + Reduced thioredoxin | cytosol | 1.8.1.9 | WP_007412551.1 or WP_007412577.1 or WP_007414842.1 or WP_007416108.1 or WP_007416200.1 or WP_007416763.1 or (WP_007413312.1 and WP_007414842.1) | -
Glycerol-3-phosphate dehydrogenase (demethylmenaquinone-8) | 2-Demethylmenaquinone 8 + Glycerol 3-phosphate -> 2-Demethylmenaquinol 8 + Dihydroxyacetone phosphate | cytosol | 1.1.99.5 | WP_007413268.1 | -
Trimethylamine N-oxide reductase (demethylmenaquinol 8) | 2-Demethylmenaquinol 8 [cytosol] + H+ [extracellular space] + Trimethylamine N-oxide [extracellular space] -> 2-Demethylmenaquinone 8 [cytosol] + H2O [extracellular space] + Trimethylamine [extracellular space] | several | - | - | -
NADH dehydrogenase (demethylmenaquinone-8 & 0 protons) | 2-Demethylmenaquinone 8 + H+ + NADH -> 2-Demethylmenaquinol 8 + NAD+ | cytosol | - | WP_007415489.1 | -
NADPH Quinone Reductase (2-Demethylmenaquinone-8) | 2-Demethylmenaquinone 8 + H+ + NADPH -> 2-Demethylmenaquinol 8 + NADP+ | cytosol | - | WP_007416914.1 | -